# African trypanosomiasis - Delphinapterus leucas (beluga whale)
KEGG pathway dle05143
Organism: Delphinapterus leucas (beluga whale) (Eukaryotes > Animals > Mammals > Artiodactyla)
Projected from a reference pathway through KEGG orthologs, so not all of it need apply to this organism.
Class: Human Diseases > Infectious disease: parasitic

[Interactions and regulation (reference wiring, genes placed by orthology)]
- TNF induces expression of VCAM1, SELE and ICAM1.
- FASLG activates FAS by binding.
- TWF2 activates MYD88.
- THOP1 inhibits KNG1.
- IFNG induces expression of ICAM1 and IDO1/IDO2.
- F2RL1 activates GNAQ.
- GNAQ indirectly activates PLCB4 group (PLCB4, PLCB1, PLCB2, PLCB3).
- PLCB4 group indirectly activates PRKCA/PRKCB/PRKCG via Calcium cation.

[Genes]
- IDO1 (111173537): indoleamine 2,3-dioxygenase 1 isoform X1 [K00463; EC 1.13.11.52]
- IDO2 (111173538): indoleamine 2,3-dioxygenase 2 isoform X1 [K00463; EC 1.13.11.52]
- THOP1 (111170481): thimet oligopeptidase isoform X1 [K01392; EC 3.4.24.15]
- PRKCA (111182917): protein kinase C alpha type isoform X1 [K02677; EC 2.7.11.13]
- TNF (111170657): tumor necrosis factor [K03156]
- KNG1 (111172863): kininogen-1 isoform X1 [K03898]
- F2RL1 (111162980): proteinase-activated receptor 2 [K04234]
- FASLG (111170265): tumor necrosis factor ligand superfamily member 6 [K04389]
- FAS (111172519): tumor necrosis factor receptor superfamily member 6 isoform X1 [K04390]
- IL1B (111187492): interleukin-1 beta [K04519]
- GNAQ (111174571): guanine nucleotide-binding protein G(q) subunit alpha [K04634]
- IFNG (111173770): interferon gamma [K04687]
- MYD88 (111164350): myeloid differentiation primary response protein MyD88 isoform X1 [K04729]
- IL6 (111181978): interleukin-6 [K05405]
- IL12A (111174517): interleukin-12 subunit alpha [K05406]
- IL12B (111170635): interleukin-12 subunit beta [K05425]
- IL10 (111184748): interleukin-10 [K05443]
- IL18 (111166897): interleukin-18 isoform X1 [K05482]
- PLCB4 (111165617): 1-phosphatidylinositol 4,5-bisphosphate phosphodiesterase beta-4 isoform X1 [K05858; EC 3.1.4.11]
- PLCB1 (111165653): 1-phosphatidylinositol 4,5-bisphosphate phosphodiesterase beta-1 isoform X1 [K05858; EC 3.1.4.11]
- PLCB2 (111181753): 1-phosphatidylinositol 4,5-bisphosphate phosphodiesterase beta-2 isoform X1 [K05858; EC 3.1.4.11]
- PLCB3 (111183812): 1-phosphatidylinositol 4,5-bisphosphate phosphodiesterase beta-3 [K05858; EC 3.1.4.11]
- LAMA4 (111164771): laminin subunit alpha-4 isoform X1 [K06241]
- ICAM1 (111166053): intercellular adhesion molecule 1 [K06490]
- SELE (111167365): E-selectin [K06494]
- VCAM1 (111180113): vascular cell adhesion protein 1 [K06527]
- APOA1 (111166884): apolipoprotein A-I [K08757]
- TWF2 (111174320): LOW QUALITY PROTEIN: toll-like receptor 9 [K10161]
- NPPA (111187199): natriuretic peptides A [K12334]
- 111185086: hemoglobin subunit alpha [K13822]
- HBA1 (111185089): hemoglobin subunit alpha [K13822]
- 111171057: hemoglobin subunit beta [K13823]
- PRKCB (111182232): protein kinase C beta type isoform X1 [K19662; EC 2.7.11.13]
- PRKCG (111180981): protein kinase C gamma type isoform X1 [K19663; EC 2.7.11.13]
